Organism: Actinidia chinensis
Source: MapMan bin assignment (PLAZA 5.0)

Genes assigned to this bin (3):
- Actinidia12394
- Actinidia38441
- Actinidia34036

MapMan bin: Multi-process regulation > phosphatidylinositol and inositol phosphate system > biosynthesis > phosphatidylinositol kinase activities > phosphatidylinositol 3,5-bisphosphate biosynthesis scaffold protein (VAC14)
Identifier: 27.5.1.4.5
Parent bin: Multi-process regulation > phosphatidylinositol and inositol phosphate system > biosynthesis > phosphatidylinositol kinase activities
